A KEGG organism pathway
Organism: Nocardioides mesophilus (Prokaryotes > Bacteria > Actinomycetota > Nocardioides)
The steps and any description are KEGG's general ones. This genome's genes are matched to them by orthology.

## Reaction sequence 1 (genes listed for only part of it)
(1) L-Tyrosine <=> 3-(4-Hydroxyphenyl)pyruvate. L-Tyrosine + 2-Oxoglutarate <=> 3-(4-Hydroxyphenyl)pyruvate + L-Glutamate (R00734, EC 2.6.1.1, 2.6.1.9). Catalysed by aspartate aminotransferase: H9L09_12070; histidinol-phosphate aminotransferase: H9L09_00780, hisC (H9L09_08095).
(2) 3-(4-Hydroxyphenyl)pyruvate => Homogentisate. 3-(4-Hydroxyphenyl)pyruvate + Oxygen <=> Homogentisate + CO2 (R02521, EC 1.13.11.27). Catalysed by 4-hydroxyphenylpyruvate dioxygenase: hppD (H9L09_03510).
(3) Homogentisate => 4-Maleylacetoacetate. Homogentisate + Oxygen <=> 4-Maleylacetoacetate (R02519, EC 1.13.11.5). Catalysed by homogentisate 1,2-dioxygenase: H9L09_03475.
(4) 4-Maleylacetoacetate => 4-Fumarylacetoacetate. Reaction R03181. No gene is listed for this step.
(5) 4-Fumarylacetoacetate => Acetoacetate + Fumarate. Acetoacetate + Fumarate <=> 4-Fumarylacetoacetate + H2O (R01364, EC 3.7.1.2). Catalysed by fumarylacetoacetase: fahA (H9L09_03485).

## Further reactions
Maleylpyruvate <=> 3-Fumarylpyruvate (R03868, EC 5.2.1.4). Catalysed by maleylpyruvate isomerase: H9L09_06995.
3-Fumarylpyruvate => Pyruvate + Fumarate. 3-Fumarylpyruvate + H2O <=> Fumarate + Pyruvate (R01085, EC 3.7.1.5). Catalysed by acylpyruvate hydrolase: H9L09_08730.
Succinate semialdehyde => Succinate. Succinate semialdehyde + NAD+ + H2O <=> Succinate + NADH + H+ (R00713, EC 1.2.1.16). Catalysed by succinate-semialdehyde dehydrogenase / glutarate-semialdehyde dehydrogenase: H9L09_11955, H9L09_12835, H9L09_15355, H9L09_18070.
Succinate semialdehyde => Succinate. Succinate semialdehyde + NADP+ + H2O <=> Succinate + NADPH + H+ (R00714, EC 1.2.1.16, 1.2.1.79). Catalysed by succinate-semialdehyde dehydrogenase / glutarate-semialdehyde dehydrogenase: H9L09_11955, H9L09_12835, H9L09_15355, H9L09_18070.
3,4-Dihydroxyphenylethyleneglycol <=> 3,4-Dihydroxymandelaldehyde. 3,4-Dihydroxyphenylethyleneglycol + NAD+ <=> 3,4-Dihydroxymandelaldehyde + NADH + H+ (R04880, EC 1.1.1.1). Catalysed by alcohol dehydrogenase: H9L09_18170; S-(hydroxymethyl)glutathione dehydrogenase / alcohol dehydrogenase: H9L09_18065; alcohol dehydrogenase, propanol-preferring: H9L09_15265.

This pathway is Tyrosine metabolism - Nocardioides mesophilus.
KEGG pathway nmes00350
Class: Metabolism > Amino acid metabolism
